One subsystem of EMBL GEMs Paenibacillus odorifer DSM 15391, a genome-scale metabolic model of Paenibacillus odorifer DSM 15391: 5 reactions and 4 genes.
The model file names no subsystems; reactions are grouped by the subsystem or pathway that their identifiers have in BiGG, VMH, KEGG or MetaCyc, so a group may be only a fragment of its pathway.

- DCMP + H+ + H2O <-> DUMP + Ammonium in the cytosol. DCMP deaminase (EC 3.5.4.12), encoded by PODO_RS23250.
- DUMP + H+ + 5,10-Methylenetetrahydrofolate + NADPH -> DTMP + NADP+ + 5,6,7,8-Tetrahydrofolate in the cytosol. Thymidylate synthase (FAD dependent) (EC 2.1.1.148), encoded by thyX.
- Cytosine + Alpha-D-Ribose 1-phosphate -> Cytidine + Phosphate in the cytosol. Pyrimidine-nucleoside phosphorylase (cytosine) (EC 2.4.2.2), encoded by PODO_RS20640.
- Cytidine + ITP -> CMP + H+ + IDP in the cytosol. ITP:cytidine 5'-phosphotransferase (EC 2.7.1.48), encoded by udk.
- ITP + Uridine -> H+ + IDP + UMP in the cytosol. Uridine kinase (ITP:Uridine) (EC 2.7.1.48), encoded by udk.

Subsystem: Pyrimidine metabolism